Escherichia sp. KS167_9B KS-P079
================================

Carbohydrate-active enzymes of this genome, by CAZy family (locus or protein name [GenBank protein]).
Taxonomy ID: 2509666
Lineage: cellular organisms; Bacteria; Pseudomonadati; Pseudomonadota; Gammaproteobacteria; Enterobacterales; Enterobacteriaceae; Escherichia; unclassified Escherichia
Glycoside Hydrolases (GH) in 49 proteins; GlycosylTransferases (GT) in 40 proteins; Carbohydrate Esterases (CE) in 4 proteins; Carbohydrate-Binding Modules (CBM) in 8 proteins

GH1
  EsCd1KSP079_03294 (BglB) [BDI52160.1]
  EsCd1KSP079_03563 (BglA) [BDI52401.1]
GH2
  EsCd1KSP079_03761 (EbgA) [BDI52571.1]
  EsCd1KSP079_01993 (UidA) [BDI51061.1]
  EsCd1KSP079_00428 (LacZ) [BDI49728.1]
GH3
  EsCd1KSP079_01426 (NagZ) [BDI50568.1]
  EsCd1KSP079_02556 (BglX) [BDI51541.1]
GH4
  EsCd1KSP079_04500 (GlvA) [BDI53185.1]
  EsCd1KSP079_04954 (MelA) [BDI53554.1]
  EsCd1KSP079_02170 (ChbF) [BDI51221.1]
GH8
  EsCd1KSP079_04244 (BcsZ) [BDI52962.1]
GH13
  EsCd1KSP079_01702 (YcjM) [BDI50797.1]
  EsCd1KSP079_04288 (MalS) [BDI52996.1]
  EsCd1KSP079_05084 (TreC) [BDI53659.1]
  EsCd1KSP079_02366 (AmyA) [BDI51385.1]
GH23
  EsCd1KSP079_03625 (MltC) [BDI52456.1]
  EsCd1KSP079_01789 [BDI50875.1]
  EsCd1KSP079_05273 (SlT) [BDI53826.1]
  EsCd1KSP079_03114 (MltF) [BDI52019.1]
GH23+CBM50+CBM50
  EsCd1KSP079_00221 (MltD) [BDI49535.1]
GH24
  EsCd1KSP079_05224 [BDI53778.1]
  EsCd1KSP079_02808 [BDI51759.1]
  EsCd1KSP079_03504 [BDI52347.1]
  EsCd1KSP079_00317 (RrrD) [BDI49624.1]
GH25
  EsCd1KSP079_02527 (YegX) [BDI51517.1]
GH31
  EsCd1KSP079_04385 (YicI) [BDI53077.1]
  EsCd1KSP079_04702 (YihQ) [BDI53344.1]
GH32
  EsCd1KSP079_02864 [BDI51811.1]
GH37
  EsCd1KSP079_01503 (TreA) [BDI50625.1]
  EsCd1KSP079_04232 (TreF) [BDI52951.1]
GH63
  EsCd1KSP079_03765 (YgjK) [BDI52575.1]
GH65
  EsCd1KSP079_01709 (YcjT) [BDI50802.1]
GH77
  EsCd1KSP079_04101 (MalQ) [BDI52843.1]
GH102
  EsCd1KSP079_03399 (MltA) [BDI52249.1]
GH103
  EsCd1KSP079_03279 (MltB) [BDI52153.1]
GH104
  EsCd1KSP079_00885 [BDI50108.1]
  EsCd1KSP079_04455 [BDI53142.1]
GH108
  EsCd1KSP079_01767 [BDI50853.1]
  EsCd1KSP079_03507 (LyS) [BDI52350.1]
GH127
  EsCd1KSP079_04303 [BDI53008.1]
GH186
  EsCd1KSP079_01834 (OpgD) [BDI50919.1]
GHnc
  EsCd1KSP079_05566 [BDI54110.1]
  EsCd1KSP079_03450 (fragment) [BDI52294.1]
  EsCd1KSP079_03231 (YgaR) [BDI52122.1]
  EsCd1KSP079_05426 [BDI53971.1]
  EsCd1KSP079_01415 (YceG) [BDI50560.1]
GT1
  EsCd1KSP079_01313 (IroB) [BDI50474.1]
  EsCd1KSP079_05505 (fragment) [BDI54049.1]
GT2
  EsCd1KSP079_04169 [BDI52897.1]
  EsCd1KSP079_02485 (WcaE) [BDI51481.1]
  EsCd1KSP079_02688 (ArnC) [BDI51650.1]
  EsCd1KSP079_04338 (WaaH) [BDI53038.1]
  EsCd1KSP079_02489 (WcaA) [BDI51485.1]
  EsCd1KSP079_04246 (BcsA) [BDI52964.1]
  EsCd1KSP079_02463 (RfbQ) [BDI51460.1]
  EsCd1KSP079_01370 (OpgH) [BDI50527.1]
GT4
  EsCd1KSP079_02462 (RfaG) [BDI51459.1]
  EsCd1KSP079_02474 (WcaL) [BDI51471.1]
  EsCd1KSP079_05503 [BDI54048.1]
  EsCd1KSP079_02487 (WcaC) [BDI51483.1]
  EsCd1KSP079_04351 (WaaG) [BDI53047.1]
  EsCd1KSP079_02480 (WcaI) [BDI51476.1]
GT5
  EsCd1KSP079_04115 (GlgA) [BDI52857.1]
GT8
  EsCd1KSP079_04348 (WaaR) [BDI53046.1]
GT9
  EsCd1KSP079_04342 (WaaF) [BDI53042.1]
  EsCd1KSP079_04343 (WaaC) [BDI53043.1]
GT19
  EsCd1KSP079_00189 (LpxB) [BDI49515.1]
GT20
  EsCd1KSP079_02332 (OtsA) [BDI51356.1]
GT25
  EsCd1KSP079_04345 (WaaX) [BDI53045.1]
GT28
  EsCd1KSP079_00097 (MurG) [BDI49439.1]
GT30
  EsCd1KSP079_04353 (WaaA) [BDI53048.1]
GT35
  EsCd1KSP079_04114 (GlgP) [BDI52856.1]
  EsCd1KSP079_04102 (GlgP) [BDI52844.1]
GT51
  EsCd1KSP079_03073 (PbpC) [BDI51989.1]
  EsCd1KSP079_04079 (MrcA) [BDI52824.1]
  EsCd1KSP079_03890 (MtgA) [BDI52669.1]
  EsCd1KSP079_00156 (MrcB) [BDI49490.1]
GT56
  EsCd1KSP079_04608 (WecF) [BDI53269.1]
GT83
  EsCd1KSP079_02691 (ArnT) [BDI51651.1]
GT107+GT107
  EsCd1KSP079_03638 (KpsC) [BDI52467.1]
GT119
  EsCd1KSP079_00697 (MrdB) [BDI49956.1]
  EsCd1KSP079_00096 (FtsW) [BDI49438.1]
GT120
  EsCd1KSP079_04609 (WzyE) [BDI53270.1]
GT121
  EsCd1KSP079_04344 (WaaL) [BDI53044.1]
GT140
  EsCd1KSP079_03640 [BDI52469.1]
GTnc
  EsCd1KSP079_00632 (NfrB) [BDI49909.1]
CE8
  EsCd1KSP079_00849 (YbhC) [BDI50074.1]
CE9
  EsCd1KSP079_00742 (NagA) [BDI49983.1]
  EsCd1KSP079_03819 (AgaA) [BDI52619.1]
CE11
  EsCd1KSP079_00103 (LpxC) [BDI49444.1]
CBM34+GH13
  EsCd1KSP079_00485 (MalZ) [BDI49778.1]
CBM48+GH13
  EsCd1KSP079_04117 (GlgX) [BDI52859.1]
  EsCd1KSP079_04118 (GlgB) [BDI52860.1]
CBM50
  EsCd1KSP079_03238 (YgaU) [BDI52129.1]
  EsCd1KSP079_03527 (YgeR) [BDI52369.1]
  EsCd1KSP079_03320 (NlpD) [BDI52182.1]
  EsCd1KSP079_02288 (MepM) [BDI51323.1]